A KEGG organism pathway
Organism: Fervidobacterium nodosum (Prokaryotes > Bacteria > Thermotogota > Fervidobacterium)
Projected from a reference pathway through KEGG orthologs, so not all of it need apply to this organism.

## Reaction sequence 1 (genes listed for only part of it)
1. UDP-N-acetyl-alpha-D-glucosamine => UDP-N-acetyl-2-amino-2-deoxy-D-glucuronate. UDP-N-acetyl-alpha-D-glucosamine + 2 NAD+ + H2O <=> UDP-N-acetyl-2-amino-2-deoxy-D-glucuronate + 2 NADH + 2 H+ (R00421, EC 1.1.1.136). Catalysed by UDP-N-acetyl-D-glucosamine dehydrogenase: Fnod_0023.
2. UDP-N-acetyl-2-amino-2-deoxy-D-glucuronate => UDP-2-acetamido-2-deoxy-alpha-D-ribo-hex-3-uluronate. UDP-N-acetyl-2-amino-2-deoxy-D-glucuronate + NAD+ <=> UDP-2-acetamido-2-deoxy-alpha-D-ribo-hex-3-uluronate + NADH + H+ (R10140, EC 1.1.1.335). Catalysed by UDP-N-acetyl-2-amino-2-deoxyglucuronate dehydrogenase: Fnod_1779.
3. UDP-2-acetamido-2-deoxy-alpha-D-ribo-hex-3-uluronate => UDP-2-acetamido-3-amino-2,3-dideoxy-alpha-D-glucuronate. Reaction R10141. No gene is listed for this step.
4. UDP-2-acetamido-3-amino-2,3-dideoxy-alpha-D-glucuronate => UDP-2,3-diacetamido-2,3-dideoxy-alpha-D-glucuronate. Reaction R10100. No gene is listed for this step.
5. UDP-2,3-diacetamido-2,3-dideoxy-alpha-D-glucuronate <=> UDP-2,3-diacetamido-2,3-dideoxy-alpha-D-mannuronate (R09600, EC 5.1.3.23). Catalysed by UDP-GlcNAc3NAcA epimerase: Fnod_0568.

## Further reactions
D-Glucose 1-phosphate => dTDP-glucose. dTTP + D-Glucose 1-phosphate <=> Diphosphate + dTDP-glucose (R02328, EC 2.7.7.24). Catalysed by glucose-1-phosphate thymidylyltransferase: Fnod_1450.
GDP-4-dehydro-6-deoxy-D-mannose => GDP-4-amino-4,6-dideoxy-alpha-D-mannose. GDP-4-amino-4,6-dideoxy-alpha-D-mannose + 2-Oxoglutarate <=> GDP-4-dehydro-6-deoxy-D-mannose + L-Glutamate (R10460, EC 2.6.1.102). Catalysed by perosamine synthetase: Fnod_0665.
UDP-N-acetyl-alpha-D-glucosamine <=> UDP-N-acetyl-D-mannosamine (R00420, EC 5.1.3.14). Catalysed by UDP-N-acetylglucosamine 2-epimerase (non-hydrolysing): Fnod_0229.
D-Mannose 1-phosphate <=> GDP-mannose. GTP + D-Mannose 1-phosphate <=> Diphosphate + GDP-mannose (R00885, EC 2.7.7.13). Catalysed by mannose-1-phosphate guanylyltransferase: Fnod_0559.
N-Acetyl-alpha-D-glucosamine 1-phosphate => UDP-N-acetyl-alpha-D-glucosamine. UTP + N-Acetyl-alpha-D-glucosamine 1-phosphate <=> Diphosphate + UDP-N-acetyl-alpha-D-glucosamine (R00416, EC 2.7.7.23). Catalysed by bifunctional UDP-N-acetylglucosamine pyrophosphorylase / glucosamine-1-phosphate N-acetyltransferase: Fnod_0605.

## Other genes on the map
Fnod_0145: NAD-dependent epimerase/dehydratase [K01784; EC 5.1.3.2]
Fnod_1454: UDP-galactopyranose mutase [K01854; EC 5.4.99.9]
Fnod_0882: mannose-6-phosphate isomerase type I [K01809; EC 5.3.1.8]
Fnod_0486: Phosphomannomutase [K01840; EC 5.4.2.8]

This pathway is O-Antigen nucleotide sugar biosynthesis - Fervidobacterium nodosum.
KEGG pathway fno00541
Class: Metabolism > Glycan biosynthesis and metabolism
